Lipoic acid metabolism in Listeria ivanovii (strain ATCC BAA-678 / PAM 55)
Subsystem of Path2Models BMID000000140283, a genome-scale metabolic model of Listeria ivanovii (strain ATCC BAA-678 / PAM 55). It holds 2 reactions and 2 genes.
The model assigns no subsystems; reactions are grouped by the KEGG pathway of their KEGG reaction, so a group may be only a fragment of its pathway. Arrows are two-way because the pipeline did not curate directions.

reaction | equation | compartment | EC | gene rule | PMID
R07771 | AMP + a [lipoyl-carrier protein] N6-lipoyl-L-lysine ⇌ lipoyl-AMP(1-) + apoprotein | intracellular | 2.7.7.63 | LIV_0703 or LIV_0873 | -
ATP:lipoate adenylyltransferase | H(+) + lipoate + ATP ⇌ diphosphate(3-) + lipoyl-AMP(1-) | intracellular | 2.7.7.63 | LIV_0703 or LIV_0873 | -